D-alanine biosynthesis in Shewanella halifaxensis HAW-EB4

Class: Amino-acid biosynthesis. Proteins placed by automatic annotation (unreviewed entries).

Sub-pathway: D-alanine from L-alanine
Step 1 of 1: alanine racemase (EC 5.1.1.1). Genes: Shal_3669 (B0TUU3)
  L-alanine = D-alanine [RHEA:20249]
